L-methionine biosynthesis via salvage pathway in Spizellomyces punctatus DAOM BR117

Class: Amino-acid biosynthesis. Proteins placed by automatic annotation (unreviewed entries).

Sub-pathway: S-methyl-5-thio-alpha-D-ribose 1-phosphate from S-methyl-5'-thioadenosine (phosphorylase route)
Step 1 of 1: S-methyl-5'-thioadenosine phosphorylase (EC 2.4.2.28). Genes: SPPG_07801 (A0A0L0H8H2)
  S-methyl-5'-thioadenosine + phosphate = 5-(methylsulfanyl)-alpha-D-ribose 1-phosphate + adenine [RHEA:11852]

Sub-pathway: L-methionine from S-methyl-5-thio-alpha-D-ribose 1-phosphate
Step 1 of 6: S-methyl-5-thioribose-1-phosphate isomerase (EC 5.3.1.23). Genes: MRI1 (SPPG_07473, A0A0L0H794)
  5-(methylsulfanyl)-alpha-D-ribose 1-phosphate = 5-(methylsulfanyl)-D-ribulose 1-phosphate [RHEA:19989]
Step 2 of 6: methylthioribulose 1-phosphate dehydratase (EC 4.2.1.109). Genes: MDE1 (SPPG_07729, A0A0L0H880)
  5-(methylsulfanyl)-D-ribulose 1-phosphate = 5-methylsulfanyl-2,3-dioxopentyl phosphate + H2O [RHEA:15549]
Step 3 of 6: acireductone synthase (EC 3.1.3.77). Genes: UTR4 (SPPG_03227, A0A0L0HIY2)
  5-methylsulfanyl-2,3-dioxopentyl phosphate + H2O = 1,2-dihydroxy-5-(methylsulfanyl)pent-1-en-3-one + phosphate [RHEA:21700]
Step 5 of 6: acireductone dioxygenase (Ni(2+)-requiring) (EC 1.13.11.53); acireductone dioxygenase (Fe(2+)-requiring) (EC 1.13.11.54). Genes: ADI1 (SPPG_07730, A0A0L0H7G1)
  1,2-dihydroxy-5-(methylsulfanyl)pent-1-en-3-one + O2 = 3-(methylsulfanyl)propanoate + CO + formate + 2 H(+) [RHEA:14161]
  1,2-dihydroxy-5-(methylsulfanyl)pent-1-en-3-one + O2 = 4-methylsulfanyl-2-oxobutanoate + formate + 2 H(+) [RHEA:24504]
Step 5 of 6: acireductone dioxygenase (Fe(2+)-requiring) (EC 1.13.11.54); acireductone dioxygenase (Ni(2+)-requiring) (EC 1.13.11.53). Genes: ADI1 (SPPG_00829, A0A0L0HUZ3)
  1,2-dihydroxy-5-(methylsulfanyl)pent-1-en-3-one + O2 = 4-methylsulfanyl-2-oxobutanoate + formate + 2 H(+) [RHEA:24504]
  1,2-dihydroxy-5-(methylsulfanyl)pent-1-en-3-one + O2 = 3-(methylsulfanyl)propanoate + CO + formate + 2 H(+) [RHEA:14161]
